Organism: Staphylococcus pseudintermedius. Proteins placed by automatic annotation (unreviewed entries).

Member: galactokinase (EC 2.7.1.6). Genes: galK (EGV54_03235, A0A317YTC8)
  alpha-D-galactose + ATP = alpha-D-galactose 1-phosphate + ADP + H(+) [RHEA:13553]
Member: UDP-glucose--hexose-1-phosphate uridylyltransferase (EC 2.7.7.12). Genes: galT (EGV54_03245, A0A8H9BWQ6)
  alpha-D-galactose 1-phosphate + UDP-alpha-D-glucose = alpha-D-glucose 1-phosphate + UDP-alpha-D-galactose [RHEA:13989]
Member: UDP-glucose 4-epimerase (EC 5.1.3.2). Genes: galE (EGV54_03240, A0A166RUL8)
  UDP-alpha-D-glucose = UDP-alpha-D-galactose [RHEA:22168]

Pathway: galactose metabolism (carbohydrate metabolism) in Staphylococcus pseudintermedius.
